biotin-carboxyl carrier protein assembly

Organism: Oryza meridionalis
Source: OmeridionalisCyc enzyme list, placed on PMN pathways by enzyme name (computationally predicted pathway/genome database)

Identifier: PWY0-1264
Synonyms: BCCP assembly; [biotin-carboxyl carrier protein]
Pathway class: Generation of Precursor Metabolites and Energy
Linked pathways: acetyl-CoA -> pyruvate decarboxylation to acetyl CoA; malonyl-CoA -> fatty acid biosynthesis initiation I
Evidence in the reference record: experimental

Summary (from the reference record of this pathway):
General Background Biotin-dependent carboxylases constitute a group of enzymes with many common features in structure and mechanism. These enzymes have been identified in prokaryotic and eukaryotic organisms. Some members of this family include acetyl-CoA carboxylase, propionyl-CoA carboxylase, pyruvate decarboxylase and the Propionibacterium freudenreichii transcarboxylase [PMID 8366018]. These enzymes are involved in various metabolic reactions such as lipogenesis, gluconeogenesis, and amino acid metabolism. Another group of bioin-dependent enzymes are the decarboxylases mediating sodium transport [PMID 2896195] (for an example, see biotin-dependent malonate decarboxylase from Malonomonas rubra). The different biotin-dependent enzymes have different architectures in different organisms. For example, eukaryotic acetyl-CoA carboxylases contain three functional modules in one large polypeptide (biotin carboxylase/biotin-carboxyl-carrier protein/carboxyltransferase), eukaryotic propionyl-CoA-carboxylases and bifunctional acetyl/propionyl-CoA carboxylases of Mycobacteria are composed of a coupled biotin carboxylase/biotin-carboxyl-carrier protein polypeptide and separate carboxyltransferase proteins, while all the subunits of Escherichia coli acetyl-CoA carboxylase exist as single proteins [PMID 8102604, 7909542, 8772169]. About This Pathway The enzyme acetyl-CoA carboxylase is one of the key enzymes in the biosynthesis of fatty acids (see superpathway of fatty acid biosynthesis initiation (E. coli)). The Escherichia coli K-12 enzyme complex is composed of two catalytic units and one carrier protein, encoded by four different genes. The catalytic units are biotin carboxylase (BC), a homodimer encoded by the accC gene, and acetyl-CoA carboxylase (ACCT), an α2β2 tetramer, encoded by the accA and accD genes. The carrier protein is the biotin carboxyl carrier protein (BCCP), a homodimer encoded by the accB gene. The BCCP monomer is biotinylated by the enzyme biotin-[acetyl-CoA-carboxylase] ligase. Following dimerization of the biotinylated monomers, biotin carboxylase (BC) catalyzes the addition of CO2 to the carrier protein dimer, forming a carboxylated-biotinylated [BCCP dimer] (carboxy-BCCP). a carboxylated-biotinylated [BCCP dimer] in turn is the substrate for ACCT, which transfers the carboxy group to acetyl-CoA, resulting in the formation of malonyl-CoA and the regeneration of biotin carboxyl carrier protein (dimer). Both biotinylation and carboxylation of the carrier protein require ATP, while the last step, transfer of the carboxy group to acetyl-CoA, does not [PMID 15749055]. The pathway has been summarized by the EC reaction 6.4.1.2, as follows: ATP + acetyl-CoA + hydrogencarbonate → malonyl-CoA + ADP + phosphate + H+

Reaction steps:
1. a [biotin carboxyl-carrier protein]-L-lysine + biotin + ATP => diphosphate + AMP + a [biotin carboxyl-carrier protein]-N6-biotinyl-L-lysine + H+ (EC 6.3.4.15; BIOTINLIG-RXN)
   no enzyme is linked to this step in the database
2. 2 [biotin carboxyl-carrier protein]-N6-biotinyl-L-lysine => a [biotin carboxyl-carrier-protein dimer]-N6-biotinyl-L-lysine (RXN-7101; spontaneous)
3. a [biotin carboxyl-carrier-protein dimer]-N6-biotinyl-L-lysine + hydrogen carbonate + ATP => phosphate + a [carboxyl-carrier protein dimer]-N6-carboxybiotinyl-L-lysine + ADP + H+ (EC 6.3.4.14; BIOTIN-CARBOXYL-RXN)
   enzyme: biotin carboxylase, encoded by OMERI10G05190, OMERI10G05320, OMERI05G08820
   follows step 4
4. acetyl-CoA + a [carboxyl-carrier protein dimer]-N6-carboxybiotinyl-L-lysine => malonyl-CoA + a [biotin carboxyl-carrier-protein dimer]-N6-biotinyl-L-lysine (EC 2.1.3.15; RXN0-5055)
   no enzyme is linked to this step in the database

Genes (3): OMERI10G05190, OMERI10G05320, OMERI05G08820
